Pathway: Cationic antimicrobial peptide (CAMP) resistance - Lacticaseibacillus chiayiensis
KEGG pathway lchi01503
Organism: Lacticaseibacillus chiayiensis (Prokaryotes > Bacteria > Bacilli > Lacticaseibacillus)
Derived from the reference map by orthology, which does not show that the pathway is active here.
Class: Human Diseases > Drug resistance: antimicrobial

Interactions and regulation (reference wiring, genes placed by orthology):
  dltD binds dltB.
  dltC binds D-Alanine.

Genes:
  KG086_06700: N-acetylmuramoyl-L-alanine amidase [K01448; EC 3.5.1.28]
  KG086_13135: trypsin-like peptidase domain-containing protein [K04771; EC 3.4.21.107]
  dltA (KG086_03190): D-alanine--poly(phosphoribitol) ligase subunit DltA [K03367; EC 6.1.1.13]
  dltB (KG086_03195): D-alanyl-lipoteichoic acid biosynthesis protein DltB [K03739]
  dltC (KG086_03200): D-alanine--poly(phosphoribitol) ligase subunit 2 [K14188; EC 6.1.1.13]
  dltD (KG086_03205): D-alanyl-lipoteichoic acid biosynthesis protein DltD [K03740]
  mprF (KG086_09970): bifunctional lysylphosphatidylglycerol flippase/synthetase MprF [K14205; EC 2.3.2.3]
